DTDP-L-rhamnose biosynthesis in Corynebacterium matruchotii ATCC 14266

Class: Carbohydrate biosynthesis. Proteins placed by automatic annotation (unreviewed entries).

Other members. Genes: HMPREF0299_5859 (E0DC14)
